Tyrosine metabolism - Daucus carota (carrot)
KEGG pathway dcr00350
Organism: Daucus carota (carrot) (Eukaryotes > Plants > Eudicots > Parsley family)
Genes are placed on KEGG's reference pathway by orthology. The organism may not use every step.
Class: Metabolism > Amino acid metabolism

Tyrosine degradation, tyrosine => homogentisate (module M00044, complete in this genome)
1. L-Tyrosine <=> 3-(4-Hydroxyphenyl)pyruvate. L-Tyrosine + 2-Oxoglutarate <=> 3-(4-Hydroxyphenyl)pyruvate + L-Glutamate (R00734, EC 2.6.1.1, 2.6.1.5, 2.6.1.9). Catalysed by aspartate aminotransferase, chloroplastic: 108205030; tyrosine aminotransferase: 108205473, 108216623, 108224044, 108224339; histidinol-phosphate aminotransferase: 108197048; aspartate aminotransferase, cytoplasmic: 108204943, 108214974; aspartate aminotransferase, mitochondrial: 108225092; bifunctional aspartate aminotransferase and glutamate/aspartate-prephenate aminotransferase: 108204769.
2. 3-(4-Hydroxyphenyl)pyruvate => Homogentisate. 3-(4-Hydroxyphenyl)pyruvate + Oxygen <=> Homogentisate + CO2 (R02521, EC 1.13.11.27). Catalysed by 4-hydroxyphenylpyruvate dioxygenase: 108227785.
3. Homogentisate => 4-Maleylacetoacetate. Homogentisate + Oxygen <=> 4-Maleylacetoacetate (R02519, EC 1.13.11.5). Catalysed by homogentisate 1,2-dioxygenase: 108199911.
4. 4-Maleylacetoacetate <=> 4-Fumarylacetoacetate (R03181, EC 5.2.1.2). Catalysed by maleylacetoacetate isomerase: 108192985, 108192986, 108200492, 108204942.
5. 4-Fumarylacetoacetate => Acetoacetate + Fumarate. Acetoacetate + Fumarate <=> 4-Fumarylacetoacetate + H2O (R01364, EC 3.7.1.2). Catalysed by fumarylacetoacetase: 108197141.

Further reactions
3,4-Dihydroxy-L-phenylalanine => Dopamine. 3,4-Dihydroxy-L-phenylalanine <=> Dopamine + CO2 (R02080, EC 4.1.1.28). Catalysed by aromatic-L-amino-acid/L-tryptophan decarboxylase: 108208280, 108208398, 108208429, 108210421, 108213431, 108213777, 108224080.
L-Tyrosine => 3,4-Dihydroxy-L-phenylalanine. Oxygen + 2 L-Tyrosine <=> 2 3,4-Dihydroxy-L-phenylalanine (R00031, EC 1.10.3.1). Catalysed by polyphenol oxidase: 108192978, 108206452, 108206527, 108220626, 108223815.
3,4-Dihydroxy-L-phenylalanine => Dopaquinone. Oxygen + 2 3,4-Dihydroxy-L-phenylalanine <=> 2 Dopaquinone + 2 H2O (R00045, EC 1.10.3.1). Catalysed by polyphenol oxidase: 108192978, 108206452, 108206527, 108220626, 108223815.
3-(3,4-Dihydroxyphenyl)pyruvate => (R)-3-(3,4-Dihydroxyphenyl)lactate. (R)-3-(3,4-Dihydroxyphenyl)lactate + NAD+ <=> 3-(3,4-Dihydroxyphenyl)pyruvate + NADH + H+ (R03373, EC 1.1.1.237). Catalysed by hydroxyphenylpyruvate reductase: 108209340.
3-(3,4-Dihydroxyphenyl)pyruvate => (R)-3-(3,4-Dihydroxyphenyl)lactate. (R)-3-(3,4-Dihydroxyphenyl)lactate + NADP+ <=> 3-(3,4-Dihydroxyphenyl)pyruvate + NADPH + H+ (R12252, EC 1.1.1.237). Catalysed by hydroxyphenylpyruvate reductase: 108209340.
L-Tyrosine => Tyramine. L-Tyrosine <=> Tyramine + CO2 (R00736, EC 4.1.1.28). Catalysed by aromatic-L-amino-acid/L-tryptophan decarboxylase: 108208280, 108208398, 108208429, 108210421, 108213431, 108213777, 108224080.
Tyramine => 4-Hydroxyphenylacetaldehyde. Tyramine + H2O + Oxygen <=> 4-Hydroxyphenylacetaldehyde + Ammonia + Hydrogen peroxide (R02382, EC 1.4.3.21). Catalysed by primary-amine oxidase: 108196758, 108197671, 108199578, 108209440, 108223494, 108227711.
3-Fumarylpyruvate => Pyruvate + Fumarate. 3-Fumarylpyruvate + H2O <=> Fumarate + Pyruvate (R01085, EC 3.7.1.5). Catalysed by acylpyruvate hydrolase: 108196568, 108197424.
L-Tyrosine => Dopaquinone. 3,4-Dihydroxy-L-phenylalanine + L-Tyrosine + Oxygen <=> Dopaquinone + 3,4-Dihydroxy-L-phenylalanine + H2O (R02078, EC 1.10.3.1). Catalysed by polyphenol oxidase: 108192978, 108206452, 108206527, 108220626, 108223815.
3-(4-Hydroxyphenyl)pyruvate <=> 2-Hydroxy-3-(4-hydroxyphenyl)propenoate (R03342, EC 5.3.2.1). Catalysed by phenylpyruvate tautomerase: 108193498, 108217932, 108219355.
Dopamine => 3,4-Dihydroxyphenylacetaldehyde. Dopamine + H2O + Oxygen <=> 3,4-Dihydroxyphenylacetaldehyde + Ammonia + Hydrogen peroxide (R04300, EC 1.4.3.21). Catalysed by primary-amine oxidase: 108196758, 108197671, 108199578, 108209440, 108223494, 108227711.
(R)-3-(4-Hydroxyphenyl)lactate <=> 3-(4-Hydroxyphenyl)pyruvate. (R)-3-(4-Hydroxyphenyl)lactate + NAD+ <=> 3-(4-Hydroxyphenyl)pyruvate + NADH + H+ (R03337, EC 1.1.1.237). Catalysed by hydroxyphenylpyruvate reductase: 108209340.
(R)-3-(4-Hydroxyphenyl)lactate <=> 3-(4-Hydroxyphenyl)pyruvate. (R)-3-(4-Hydroxyphenyl)lactate + NADP+ <=> 3-(4-Hydroxyphenyl)pyruvate + NADPH + H+ (R03339, EC 1.1.1.237). Catalysed by hydroxyphenylpyruvate reductase: 108209340.
3,4-Dihydroxyphenylethyleneglycol <=> 3,4-Dihydroxymandelaldehyde. 3,4-Dihydroxyphenylethyleneglycol + NAD+ <=> 3,4-Dihydroxymandelaldehyde + NADH + H+ (R04880, EC 1.1.1.1). Catalysed by S-(hydroxymethyl)glutathione dehydrogenase / alcohol dehydrogenase: 108205051, 108212174, 108214322, 108214323, 108214324, 108214325, 108225144; alcohol dehydrogenase class-P: 108199816, 108199900, 108214136, 108217675, 108217676.

Modules complete in this genome
Tyrosine degradation, tyrosine => homogentisate (M00044)
